Organism: Paranoxybacillus vitaminiphilus. Proteins placed by automatic annotation (unreviewed entries).

Sub-pathway: 5-phospho-alpha-D-ribose 1-diphosphate from D-ribose 5-phosphate (route I)
Step 1 of 1: ribose-phosphate diphosphokinase (EC 2.7.6.1). Genes: prs (B0I26_11834, A0A327Y681)
  D-ribose 5-phosphate + ATP = 5-phospho-alpha-D-ribose 1-diphosphate + AMP + H(+) [RHEA:15609]

Not placed at a step:
Member: phosphopentomutase (EC 5.4.2.7). Genes: deoB (B0I26_102245, A0A327YMD1)
  2-deoxy-alpha-D-ribose 1-phosphate = 2-deoxy-D-ribose 5-phosphate [RHEA:27658]
  alpha-D-ribose 1-phosphate = D-ribose 5-phosphate [RHEA:18793]

Pathway: 5-phospho-alpha-D-ribose 1-diphosphate biosynthesis (metabolic intermediate biosynthesis) in Paranoxybacillus vitaminiphilus.
